Pyridoxal 5'-phosphate salvage in Klebsiella pneumoniae subsp. pneumoniae MGH 78578

Class: Cofactor metabolism. Proteins placed by automatic annotation (unreviewed entries).

Sub-pathway: pyridoxal 5'-phosphate from pyridoxal
Step 1 of 1: pyridoxal kinase (EC 2.7.1.35). Genes: pdxY (KPN_01974, A6T9Y4)
  pyridoxal + ATP = pyridoxal 5'-phosphate + ADP + H(+) [RHEA:10224]
